Pathway: Biosynthesis of various plant secondary metabolites - Parastagonospora nodorum
KEGG pathway pno00999
Organism: Parastagonospora nodorum (Eukaryotes > Fungi > Ascomycetes > Dothideomycetes)
The steps and any description are KEGG's general ones. This genome's genes are matched to them by orthology.
Class: Metabolism > Biosynthesis of other secondary metabolites

[Reactions]
  L-Methionine => S-Adenosyl-L-methionine. Orthophosphate + Diphosphate + S-Adenosyl-L-methionine <=> ATP + L-Methionine + H2O (R00177, EC 2.5.1.6). Catalysed by S-adenosylmethionine synthetase: SNOG_09721.
  cis-beta-D-Glucosyl-2-hydroxycinnamate => cis-2-Hydroxycinnamate. cis-beta-D-Glucosyl-2-hydroxycinnamate + H2O <=> cis-2-Hydroxycinnamate + D-Glucose (R04998, EC 3.2.1.21). Catalysed by beta-glucosidase: SNOG_11596; beta-glucosidase: SNOG_11881, SNOG_13675, SNOG_12988, SNOG_13498, SNOG_03442, SNOG_03622, SNOG_04685, SNOG_15710, SNOG_07725, SNOG_15693 (SNOG_15694), SNOG_00490, SNOG_00263.
  3-Dehydroshikimate => 3,5-Dehydroshikimate. 3-Dehydroshikimate + NADP+ <=> 3,5-Dehydroshikimate + NADPH + H+ (R12885, EC 1.1.1.25). Catalysed by pentafunctional AROM polypeptide: SNOG_01443 (SNOG_01444).

[Compounds on the reference map, across all species]
S-Adenosyl-L-methionine; Acetyl-CoA; Oxaloacetate; L-Aspartate; L-Methionine; Phosphoenolpyruvate; L-Tryptophan; L-Phenylalanine; L-Tyrosine; Malonyl-CoA; Anthranilate; Agmatine; p-Coumaroyl-CoA; Chorismate; Prephenate; Caffeoyl-CoA; Geranylgeranyl diphosphate; Feruloyl-CoA; trans-Cinnamate; trans,trans-Farnesyl diphosphate; Indole; Shikimate; Coniferyl alcohol; Squalene; Bergaptol; Xanthotoxol; (S)-2,3-Epoxysqualene; 1-O-Galloyl-beta-D-glucose; 3-(2-Hydroxyphenyl)propanoate; Gallate; Scopolin; Bergapten; Scopoletin; trans-2-Hydroxycinnamate; Xanthotoxin; Isopimpinellin; Dihydrocoumarin; 3-Dehydroshikimate; 5-Hydroxyxanthotoxin; Indoleglycerol phosphate; p-Coumaroylagmatine; Pentagalloylglucose; DIMBOA-glucoside; trans-beta-D-Glucosyl-2-hydroxycinnamate; Nicotianamine; (+)-Pinoresinol; cis-2-Hydroxycinnamate; cis-beta-D-Glucosyl-2-hydroxycinnamate; Coumarin; Zeaxanthin; Dronabinol; Cannabidiol; Gramine; Hordatine A; Hordatine B; Crocetin; Crocin; beta-Amyrin; Echinocystic acid; Ginsenoside Rg1; Quillaic acid; Angelicin; Esculetin; Fraxetin; Marmesin; Psoralen; Scoparone; Umbelliferone; Deoxypodophyllotoxin; Dihydroanhydropodorhizol; Lariciresinol; Matairesinol; Cannabidiolic acid; Podophyllotoxin; 3-Hydroxyindolin-2-one; Indolin-2-one; 2'-Deoxymugineic acid; 3''-Deamino-3''-oxonicotianamine; Mugineic acid; 3-Epihydroxymugineic acid; 3-Epihydroxy-2'-deoxymugineic acid; HBOA; DIBOA; DIBOA-glucoside; Picrocrocin; Safranal; Oleanolic acid; trans-Crocetin (beta-D-glucosyl) (beta-D-gentibiosyl) ester; TRIBOA-glucoside; Isoscopoletin; Osthenol; Demethylsuberosin; Secoisolariciresinol; Feruloylagmatine; (+)-Columbianetin; Crocetin dialdehyde; (3S)-3-Hydroxycyclocitral; Dammarenediol-II; beta-D-Glucosyl crocetin; Bis(beta-D-glucosyl) crocetin; beta-D-Gentiobiosyl crocetin; Cannabigerolate; 3,5,7-Trioxododecanoyl-CoA; 2,4-Dihydroxy-6-pentylbenzoate; (-)-Lariciresinol; (-)-Pinoresinol; (+)-Secoisolariciresinol; Ginsenoside Rb1; Protopanaxadiol; Protopanaxatriol; Ginsenoside Rd; Ginsenoside Rg3; Ginsenoside F2; Ginsenoside F1; beta-Citraurin; Bursehernin; (-)-5'-Demethylyatein; Pluviatolide; 6-Hydroxyferuloyl-CoA; 3-(Aminomethyl)indole; (1H-Indol-3-yl)-N-methylmethanamine; Delta9-Tetrahydrocannabinolate; Sideretin; 2,4-Dihydroxycinnamoyl-CoA; Ginsenoside C-K; (20S)-Ginsenoside Rh2; Ginsenoside Rh1; Bergamottin; Epoxybergamottin; 6',7'-Dihydroxybergamottin; 3,5-Dehydroshikimate; 5,8-Dihydroxypsoralen; 8-Hydroxybergapten; 6,7,8-Trihydroxycoumarin; Quillaic acid 3-O-beta-D-glucuronide; Quillaic acid 3-O-beta-D-galactosyl-1,2-beta-D-glucuronide; Quillaic acid 3-O-beta-D-xylosyl-1,3-(beta-D-galactosyl-1,2)-beta-D-glucuronide; Quillaic acid 3-O-alpha-L-rhamnosyl-1,3-(beta-D-galactosyl-1,2)-beta-D-glucuronide; Quillaic acid 3-O-beta-D-xylosyl-1,3-(beta-D-galactosyl-1,2)-beta-D-glucuronide-28-O-beta-D-fucoside; Quillaic acid 3-O-alpha-L-rhamnosyl-1,3-(beta-D-galactosyl-1,2)-beta-D-glucuronide-28-O-beta-D-fucoside; Quillaic acid 3-O-beta-D-xylosyl-1,3-(beta-D-galactosyl-1,2)-beta-D-glucuronide-28-O-alpha-L-rhamnosyl-1,2-beta-D-fucoside; Quillaic acid 3-O-alpha-L-rhamnosyl-1,3-(beta-D-galactosyl-1,2)-beta-D-glucuronide-28-O-alpha-L-rhamnosyl-1,2-beta-D-fucoside; Quillaic acid 3-O-beta-D-xylosyl-1,3-(beta-D-galactosyl-1,2)-beta-D-glucuronide-28-O-beta-D-xylosyl-1,4-alpha-L-rhamnosyl-1,2-beta-D-fucoside; Quillaic acid 3-O-alpha-L-rhamnosyl-1,3-(beta-D-galactosyl-1,2)-beta-D-glucuronide-28-O-beta-D-xylosyl-1,4-alpha-L-rhamnosyl-1,2-beta-D-fucoside; Quillaic acid 3-O-beta-D-xylosyl-1,3-(beta-D-galactosyl-1,2)-beta-D-glucuronide-28-O-beta-D-xylosyl-1,3-beta-D-xylosyl-1,4-alpha-L-rhamnosyl-1,2-beta-D-fucoside; Quillaic acid 3-O-alpha-L-rhamnosyl-1,3-(beta-D-galactosyl-1,2)-beta-D-glucuronide-28-O-beta-D-xylosyl-1,3-beta-D-xylosyl-1,4-alpha-L-rhamnosyl-1,2-beta-D-fucoside; Quillaic acid 3-O-beta-D-xylosyl-1,3-(beta-D-galactosyl-1,2)-beta-D-glucuronide-28-O-beta-D-apiosyl-1,3-beta-D-xylosyl-1,4-alpha-L-rhamnosyl-1,2-beta-D-fucoside; Quillaic acid 3-O-alpha-L-rhamnosyl-1,3-(beta-D-galactosyl-1,2)-beta-D-glucuronide-28-O-beta-D-apiosyl-1,3-beta-D-xylosyl-1,4-alpha-L-rhamnosyl-1,2-beta-D-fucoside; Quillaic acid 3-O-beta-D-xylosyl-1,3-(beta-D-galactosyl-1,2)-beta-D-glucuronide 28-O-beta-D-apiosyl-1,3-beta-D-xylosyl-1,4-(beta-D-glucosyl-1,3)-alpha-L-rhamnosyl-1,2-(alpha-L-rhamnosyl-1,3)-4-O-acetyl-beta-D-fucoside

[Related pathways]
  Glycolysis / Gluconeogenesis; Citrate cycle (TCA cycle); Cysteine and methionine metabolism; Phenylalanine, tyrosine and tryptophan biosynthesis; Terpenoid backbone biosynthesis
